Thiamine metabolism - Amycolatopsis carbonis
KEGG pathway acab00730
Organism: Amycolatopsis carbonis (Prokaryotes > Bacteria > Actinomycetota > Amycolatopsis)
The steps and any description are KEGG's general ones. This genome's genes are matched to them by orthology.
Class: Metabolism > Metabolism of cofactors and vitamins

[Thiamine biosynthesis, prokaryotes, AIR (+ DXP/glycine) => TMP/TPP (module M00895, partly present)]
Step 1: Sulfur-carrier protein => Adenylyl-[sulfur-carrier protein]. Reaction R07459. No gene is listed for this step.
Step 2: Adenylyl-[sulfur-carrier protein] => Thiocarboxy-[sulfur-carrier protein]. Reaction R07461. No gene is listed for this step.
Step 3: New starting compound: Glycine => Iminoglycine. Glycine + Oxygen <=> Iminoglycine + Hydrogen peroxide (R07463, EC 1.4.3.19). Catalysed by glycine oxidase: thiO (QRX50_12115).
Step 4: 1-Deoxy-D-xylulose 5-phosphate + Iminoglycine + Thiocarboxy-[sulfur-carrier protein] => 2-[(2R,5Z)-2-Carboxy-4-methylthiazol-5(2H)-ylidene]ethyl phosphate. 1-Deoxy-D-xylulose 5-phosphate + Iminoglycine + Thiocarboxy-[sulfur-carrier protein] <=> 2-[(2R,5Z)-2-Carboxy-4-methylthiazol-5(2H)-ylidene]ethyl phosphate + Sulfur-carrier protein + 2 H2O (R10247, EC 2.8.1.10). Catalysed by thiazole synthase: QRX50_12125.
Step 5: 2-[(2R,5Z)-2-Carboxy-4-methylthiazol-5(2H)-ylidene]ethyl phosphate => 2-(2-Carboxy-4-methylthiazol-5-yl)ethyl phosphate. Reaction R09977. No gene is listed for this step.
Step 6: New starting compound: Aminoimidazole ribotide => 4-Amino-2-methyl-5-(phosphooxymethyl)pyrimidine. Aminoimidazole ribotide + S-Adenosyl-L-methionine <=> 4-Amino-2-methyl-5-(phosphooxymethyl)pyrimidine + 5'-Deoxyadenosine + L-Methionine + Formate + CO (R03472, EC 4.1.99.17). Catalysed by phosphomethylpyrimidine synthase: thiC (QRX50_12165).
Step 7: 4-Amino-2-methyl-5-(phosphooxymethyl)pyrimidine => 4-Amino-5-hydroxymethyl-2-methylpyrimidine diphosphate. ATP + 4-Amino-2-methyl-5-(phosphooxymethyl)pyrimidine <=> ADP + 4-Amino-5-hydroxymethyl-2-methylpyrimidine diphosphate (R04509, EC 2.7.4.7). Catalysed by hydroxymethylpyrimidine/phosphomethylpyrimidine kinase: thiD (QRX50_12135), thiD (QRX50_12160).
Step 8: 4-Amino-5-hydroxymethyl-2-methylpyrimidine diphosphate + 2-(2-Carboxy-4-methylthiazol-5-yl)ethyl phosphate => Thiamin monophosphate. 4-Amino-5-hydroxymethyl-2-methylpyrimidine diphosphate + 2-(2-Carboxy-4-methylthiazol-5-yl)ethyl phosphate <=> Thiamin monophosphate + Diphosphate + CO2 (R10712, EC 2.5.1.3). Catalysed by thiamine-phosphate pyrophosphorylase: thiE (QRX50_12110).
Step 9: Thiamin monophosphate => Thiamin diphosphate. ATP + Thiamin monophosphate <=> ADP + Thiamin diphosphate (R00617, EC 2.7.4.16). Catalysed by thiamine-monophosphate kinase: QRX50_47810.

[Thiamine salvage pathway, HMP/HET => TMP (module M00899, partly present)]
Step 1: 5-(2-Hydroxyethyl)-4-methylthiazole => 4-Methyl-5-(2-phosphooxyethyl)thiazole. Reaction R04448. No gene is listed for this step.
Step 2: New starting compound: 4-Amino-5-hydroxymethyl-2-methylpyrimidine => 4-Amino-2-methyl-5-(phosphooxymethyl)pyrimidine. ATP + 4-Amino-5-hydroxymethyl-2-methylpyrimidine <=> ADP + 4-Amino-2-methyl-5-(phosphooxymethyl)pyrimidine (R03471, EC 2.7.1.49). Catalysed by hydroxymethylpyrimidine/phosphomethylpyrimidine kinase: thiD.
Step 3: 4-Amino-2-methyl-5-(phosphooxymethyl)pyrimidine => 4-Amino-5-hydroxymethyl-2-methylpyrimidine diphosphate. Reaction R04509 (thiD), as in step 7 of module M00895.
Step 4: 4-Amino-5-hydroxymethyl-2-methylpyrimidine diphosphate + 4-Methyl-5-(2-phosphooxyethyl)thiazole => Thiamin monophosphate. 4-Amino-5-hydroxymethyl-2-methylpyrimidine diphosphate + 4-Methyl-5-(2-phosphooxyethyl)thiazole <=> Diphosphate + Thiamin monophosphate (R03223, EC 2.5.1.3). Catalysed by thiamine-phosphate pyrophosphorylase: thiE.

[Further reactions]
* Thiamin monophosphate => Thiamine. Thiamin monophosphate + H2O <=> Thiamine + Orthophosphate (R02135, EC 3.1.3.1, 3.1.3.100). Catalysed by alkaline phosphatase: phoA (QRX50_43110); ribosome biogenesis GTPase / thiamine phosphate phosphatase: rsgA (QRX50_15570).
* Thiamin diphosphate => Thiamin monophosphate. Thiamin diphosphate + H2O <=> Thiamin monophosphate + Orthophosphate (R00615, EC 3.6.1.-). Catalysed by ribosome biogenesis GTPase / thiamine phosphate phosphatase: rsgA.
* Thiamin diphosphate => Thiamin triphosphate. Thiamin diphosphate + ADP <=> Thiamin triphosphate + AMP (R11319, EC 2.7.4.3). Catalysed by adenylate kinase: QRX50_04125.
* Thiamine => 4-Amino-5-hydroxymethyl-2-methylpyrimidine + 5-(2-Hydroxyethyl)-4-methylthiazole. Thiamine + H2O <=> 4-Amino-5-hydroxymethyl-2-methylpyrimidine + 5-(2-Hydroxyethyl)-4-methylthiazole + H+ (R02133, EC 3.5.99.2). Catalysed by thiaminase (transcriptional activator TenA): tenA (QRX50_07120).
* 4-Amino-5-aminomethyl-2-methylpyrimidine => 4-Amino-5-hydroxymethyl-2-methylpyrimidine. 4-Amino-5-aminomethyl-2-methylpyrimidine + H2O <=> 4-Amino-5-hydroxymethyl-2-methylpyrimidine + Ammonia (R09993, EC 3.5.99.2). Catalysed by thiaminase (transcriptional activator TenA): tenA.
* D-Glyceraldehyde 3-phosphate + Pyruvate => 1-Deoxy-D-xylulose 5-phosphate. Pyruvate + D-Glyceraldehyde 3-phosphate <=> 1-Deoxy-D-xylulose 5-phosphate + CO2 (R05636, EC 2.2.1.7). Catalysed by 1-deoxy-D-xylulose-5-phosphate synthase: dxs (QRX50_43885).
* [Enzyme]-cysteine + L-Cysteine => [Enzyme]-S-sulfanylcysteine. [Enzyme]-cysteine + L-Cysteine <=> [Enzyme]-S-sulfanylcysteine + L-Alanine (R07460, EC 2.8.1.7). Catalysed by cysteine desulfurase: QRX50_40760, QRX50_48145.
